Tetrahydrofolate biosynthesis in Leucobacter luti

Class: Cofactor biosynthesis. Proteins placed by automatic annotation (unreviewed entries).

Sub-pathway: 2-amino-4-hydroxy-6-hydroxymethyl-7,8-dihydropteridine diphosphate from 7,8-dihydroneopterin triphosphate
Step 4 of 4: 2-amino-4-hydroxy-6-hydroxymethyldihydropteridine diphosphokinase (EC 2.7.6.3). Genes: EV139_0211 (A0A4Q7U429), EDF62_0775 (A0A4R6S3X8)
  6-hydroxymethyl-7,8-dihydropterin + ATP = (7,8-dihydropterin-6-yl)methyl diphosphate + AMP + H(+) [RHEA:11412]

Sub-pathway: 7,8-dihydrofolate from 2-amino-4-hydroxy-6-hydroxymethyl-7,8-dihydropteridine diphosphate and 4-aminobenzoate
Step 1 of 2: dihydropteroate synthase (EC 2.5.1.15); dihydroneopterin aldolase (EC 4.1.2.25). Genes: EV139_0210 (A0A4Q7U479), EDF62_0774 (A0A4R6S3R3)
  (7,8-dihydropterin-6-yl)methyl diphosphate + 4-aminobenzoate = 7,8-dihydropteroate + diphosphate [RHEA:19949]
  7,8-dihydroneopterin = 6-hydroxymethyl-7,8-dihydropterin + glycolaldehyde [RHEA:10540]

Sub-pathway: 5,6,7,8-tetrahydrofolate from 7,8-dihydrofolate
Step 1 of 1: dihydrofolate reductase (EC 1.5.1.3). Genes: EDF62_0946 (A0A4R6S6U8), EV139_1846 (A0A4V6MCF9)
  (6S)-5,6,7,8-tetrahydrofolate + NADP(+) = 7,8-dihydrofolate + NADPH + H(+) [RHEA:15009]
